Propanoate degradation in Polynucleobacter victoriensis

Class: Organic acid metabolism. Proteins placed by automatic annotation (unreviewed entries).

Member: aconitate hydratase (EC 4.2.1.3); 2-methylisocitrate dehydratase (EC 4.2.1.99). Genes: SAMN06295916_1361 (A0A212U0F8)
  citrate = D-threo-isocitrate [RHEA:10336]
  (2S,3R)-3-hydroxybutane-1,2,3-tricarboxylate = 2-methyl-cis-aconitate + H2O [RHEA:17941]
